Nucleocytoplasmic transport - Mangifera indica (mango)
KEGG pathway minc03013
Organism: Mangifera indica (mango) (Eukaryotes > Plants > Eudicots > Sumac family)
Projected from a reference pathway through KEGG orthologs, so not all of it need apply to this organism.
Class: Genetic Information Processing > Translation

The exchange of molecules between the nucleus and cytoplasm is mediated through nuclear pore complexes (NPCs) embedded in the nuclear envelope. The NPC is composed of highly conserved, distinct structural modules: the inner pore ring, the cytoplasmic and nuclear rings as well as the cytoplasmic filaments and the nuclear basket. Nuclear transport receptors (e.g. importins and exportins) mediate translocation of cargos through the NPC. Cargo proteins harbouring a nuclear export signal (NES) bind to exportins and Ran-GTP to form an export complex in the nucleoplasm. Nuclear export of bulk mRNA is provided by the non-karyopherin transport proteins TAP-p15 in a Ran-GTP-independent manner. Several EJC factors are known to function in mRNA export.

Genes
- 123192980: elongation factor 1-alpha-like [K03231]
- 123206841: elongation factor 1-alpha [K03231]
- 123206845: elongation factor 1-alpha-like [K03231]
- 123206846: elongation factor 1-alpha-like [K03231]
- 123209571: elongation factor 1-alpha [K03231]
- 123209572: elongation factor 1-alpha [K03231]
- 123225546: elongation factor 1-alpha [K03231]
- 123225906: elongation factor 1-alpha-like [K03231]
- 123225907: elongation factor 1-alpha-like [K03231]
- 123227642: elongation factor 1-alpha-like [K03231]
- 123225791: 60S ribosomal export protein NMD3 [K07562]
- 123194298: GTP-binding nuclear protein Ran1B [K07936]
- 123195106: GTP-binding nuclear protein Ran-3-like [K07936]
- 123200472: GTP-binding nuclear protein Ran1B-like isoform X1 [K07936]
- 123200553: GTP-binding nuclear protein Ran-3-like [K07936]
- 123197878: nucleoprotein TPR [K09291]
- 123198672: SUMO-conjugating enzyme SCE1-like [K10577]
- 123202661: SUMO-conjugating enzyme SCE1-like [K10577]
- 123207586: SUMO-conjugating enzyme SCE1-like [K10577]
- 123228640: SUMO-conjugating enzyme SCE1-like [K10577]
- 123195068: DEAD-box ATP-dependent RNA helicase 15-like isoform X1 [K12812; EC 5.6.2.7]
- 123200593: DEAD-box ATP-dependent RNA helicase 15 isoform X1 [K12812; EC 5.6.2.7]
- 123207425: DEAD-box ATP-dependent RNA helicase 15-like isoform X1 [K12812; EC 5.6.2.7]
- 123222496: apoptotic chromatin condensation inducer in the nucleus-like isoform X1 [K12875]
- 123198202: RNA-binding protein Y14 [K12876]
- 123226098: RNA-binding protein Y14-like [K12876]
- 123193290: THO complex subunit 1 [K12878]
- 123212848: THO complex subunit 2 [K12879]
- 123201490: THO complex subunit 3 [K12880]
- 123222873: nuclear cap-binding protein subunit 2 [K12883]
- 123213502: eukaryotic initiation factor 4A-3-like [K13025; EC 5.6.2.7]
- 123217056: eukaryotic initiation factor 4A-3 [K13025; EC 5.6.2.7]
- 123211841: snurportin-1 [K13151]
- 123208368: serine/arginine repetitive matrix protein 1 [K13171]
- 123202689: THO complex subunit 5 [K13174]
- 123205071: THO complex subunit 7 [K13176]
- 123211875: exportin-T-like [K14288]
- 123218788: exportin-T-like [K14288]
- 123209329: protein HASTY 1 [K14289]
- 123198333: protein EXPORTIN 1A [K14290]
- 123205181: protein EXPORTIN 1A-like [K14290]
- 123220307: protein EXPORTIN 1A-like isoform X1 [K14290]
- 123201952: importin subunit beta-1-like [K14293]
- 123202195: importin subunit beta-1-like [K14293]
- 123204696: importin subunit beta-1-like [K14293]
- 123211516: importin subunit beta-1-like [K14293]
- 123226680: importin subunit beta-1-like [K14293]
- 123227495: importin subunit beta-1 [K14293]
- 123209986: nuclear pore complex protein Nup50 [K14295]
- 123204062: nuclear pore complex protein NUP98A-like isoform X1 [K14297]
- 123206463: nuclear pore complex protein NUP96-like [K14297]
- 123210073: nuclear pore complex protein NUP98A-like isoform X1 [K14297]
- 123219061: LOW QUALITY PROTEIN: nuclear pore complex protein NUP96 [K14297]
- 123206442: protein RAE1-like [K14298]
- 123211712: protein RAE1 isoform X1 [K14298]
- 123211873: protein RAE1 isoform X1 [K14298]
- 123218210: protein RAE1-like [K14298]
- 123211687: nucleoporin SEH1 [K14299]
- 123215928: nuclear pore complex protein NUP133 [K14300]
- 123211844: nuclear pore complex protein NUP107 [K14301]
- 123213798: nuclear pore complex protein NUP160 isoform X1 [K14303]
- 123194389: nuclear pore complex protein NUP85 [K14304]
- 123200487: nuclear pore complex protein NUP43-like [K14305]
- 123193377: nucleoporin p58/p45 [K14307]
- 123214532: nuclear pore complex protein NUP54-like [K14308]
- 123219160: nuclear pore complex protein Nup93 [K14309]
- 123194649: nuclear pore complex protein NUP205 isoform X1 [K14310]
- 123213330: nuclear pore complex protein Nup188 [K14311]
- 123213749: nuclear pore complex protein Nup155 [K14312]
- 123197026: nuclear pore complex protein Nup210 [K14314]
- 123195416: nucleoporin NDC1 [K14315]
- 123225010: nuclear pore complex protein Nup214 [K14317]
- 123192845: nuclear pore complex protein Nup88 [K14318]
- 123198161: aladin [K14320]
- 123201164: nucleoporin-like protein 2 [K14321]
- 123204705: histone deacetylase complex subunit SAP18-like isoform X1 [K14324]
- 123215716: histone deacetylase complex subunit SAP18 [K14324]
- 123223610: histone deacetylase complex subunit SAP18-like [K14324]
- 123216481: regulator of nonsense transcripts 1 homolog isoform X1 [K14326; EC 5.6.2.5, 5.6.2.3]
- 123224504: regulator of nonsense transcripts 1 homolog isoform X1 [K14326; EC 5.6.2.5, 5.6.2.3]
- 123192865: regulator of nonsense transcripts 2 [K14327]
- 123194646: importin subunit alpha-9 [K15042]
- 123208833: importin subunit alpha-2-like [K15042]
- 123209229: importin subunit alpha-4 [K15042]
- 123211741: importin subunit alpha-2 [K15042]
- 123217003: importin subunit alpha-like [K15042]
- 123220887: importin subunit alpha-1a-like [K15042]
- 123221185: importin subunit alpha-2-like [K15042]
- 123221370: importin subunit alpha-4-like [K15042]
- 123196343: transportin MOS14 isoform X1 [K15436]
- 123204465: transportin MOS14-like [K15436]
- 123210623: transportin MOS14-like isoform X1 [K15436]
- 123216540: exportin-2-like [K18423]
- 123223779: exportin-2-like [K18423]
- 123227646: DEAD-box ATP-dependent RNA helicase 38 [K18655; EC 5.6.2.7]
- 123214545: nucleoporin GLE1 [K18723]
- 123213804: transportin-1-like isoform X1 [K18752]
- 123227535: transportin-1-like [K18752]
- 123214460: importin-4 [K20221]
- 123208327: importin-5 [K20222]
- 123208804: importin-5-like [K20222]
- 123225583: importin-5-like [K20222]
- 123206388: importin beta-like SAD2 isoform X1 [K20223]
- 123211321: importin beta-like SAD2 isoform X1 [K20223]
- 123220924: importin beta-like SAD2 isoform X1 [K20223]
- 123214595: importin-9 isoform X1 [K20224]
- 123226571: uncharacterized protein LOC123226571 [K20724]
- 123215603: importin-11 [K25201]
- 123208858: exportin-4 [K25203]
